EMBL GEMs Alloactinosynnema album CPCC 201030: Aromatic Compounds Degradation, B Ketoadipate pathway
Organism: Alloactinosynnema album CPCC 201030
5 reactions and 3 genes.
The model file names no subsystems; reactions are grouped by the subsystem or pathway that their identifiers have in BiGG, VMH, KEGG or MetaCyc, so a group may be only a fragment of its pathway.

- 4-Hydroxybenzoate + H+ + NADPH + O2 => H2O + NADP+ + 3,4-Dihydroxybenzoate in the cytosol. 4 hydroxybenzoate NADPHoxygen oxidoreductase  3 hydroxylating (EC 1.14.13.33), encoded by WP_091370793.1.
- O2 + 3,4-Dihydroxybenzoate => 2 H+ + Cis,cis-Butadiene-1,2,4-tricarboxylate in the cytosol. Protocatechuate 3 4 dioxygenase (EC 1.13.11.3), no gene assigned.
- H+ + Cis,cis-Butadiene-1,2,4-tricarboxylate => 4-Carboxymuconolactone in the cytosol. MUCCY kt (EC 5.5.1.2), no gene assigned.
- H2O + 5-Oxo-4,5-dihydrofuran-2-acetate => H+ + 3-Oxoadipate in the cytosol. 3-oxoadipate enol-lactone hydrolase (EC 3.1.1.24), encoded by WP_091368522.1 or WP_091377255.1.
- Succinyl-CoA + 3-Oxoadipate => 3-Oxoadipyl-CoA + Succinate in the cytosol. 3-oxoadipate CoA-transferase (EC 2.8.3.6), no gene assigned.